phytosterol biosynthesis (plants)

Organism: Zea mays B73
Source: MaizeGDB_E2P2_B73 E2P2 pathway table (computationally predicted pathway/genome database)

Identifier: PWY-2541
Pathway class: Triterpenoid Biosynthesis; Sterol Biosynthesis
Sub-pathways: epoxysqualene biosynthesis
Linked pathways: (2E,6E)-farnesyl diphosphate -> trans, trans-farnesyl diphosphate biosynthesis; campesterol -> brassinosteroid biosynthesis II -> brassinosteroid biosynthesis I
Evidence in the reference record: experimental
References: PMID 15377227, 9927639, 15078327, 10356290, 12215500, 11319028, 12100483

Summary (from the reference record of this pathway):
General Background Sterols are isoprenoid-derived molecules that have essential functions in eukaryotes in general, and in higher plants in particular. In vertebrates cholesterol is by far the major sterol, whereas a mixture of various sterols is present in higher plants: sitosterol (usually predominant), stigmasterol, campesterol, isofucosterol, brassicasterol and cholesterol. Sterols are present in three forms: free sterols (the major form with a free 3β-hydroxyl), steryl esters and steryl glucosides. Free sterols are integral components of the membrane lipid bilayer and thus interact with some molecular species of phosphoglycero(sphingo) lipids. The extent of this interaction plays a functional role in the regulation of membrane fluidity and permeability. Sterols have also been shown to play important roles in embryonic development of vertebrates and the formation of membrane microdomains (rafts), which may constitute signaling centers for multiple pathways [PMID 11278759]. Finally, sterols are precursors of compounds with a high physiological activity such as brassinosteroids, an important class of plant hormones involved in growth and development [PMID 8602526], ecdysteroids in invertebrates [PMID 7791536] and plants, and antheridiol and oogoniols, sexual pheromones of aquatic fungi belonging to the saprolegniale class [PMID 1913877]. In plants: The sterol biosynthesis pathway is essentially linear until reaching 24-methylene lophenol, with a bifurcation downstream of this compound that results in two main pathways leading to 24-methyl- and 24-ethyl-sterols. The simplicity of this pathway is essentially due to i) the relatively high substrate specificity of most enzymes from the postsqualene segment of the biosynthetic chain and ii) to the channeling of substrates/products through microdomains of the endoplasmic reticulum [PMID 15377227]. A number of minor sterols have been detected suggesting that in addition to the main sterol biosynthesis pathway depicted here a number of side pathways exist. Those compounds remain largely undetected until sterol biosynthesis inhibitors are used or genes encoding various enzymes of the biosynthesis pathways are mutated. Our knowledge of the sterol biosynthesis pathway in plants results largely from the study of Arabidopsis thaliana mutants and through detecting the accumulated intermediates and/or functional complementation of the mutant phenotypes with wild type genes. Key Notes on the Enzymes: i) Of the many enzymes involved in the sterol biosynthesis pathway, very few have been purified to homogeneity. Nonetheless many genes encoding those proteins have been cloned in Arabidopsis and have been expressed in heterologous systems where the substrate specificity of the corresponding enzymes has been assessed (see individual comments on particular enzymes). ii) One of the major rate-limiting steps of this pathway is the C-24 methylation of cycloartenol catalyzed by sterol methyltransferases 1 (SMT1). iii) The obtusifoliol 14α-demethylase OBT14DM (CYP51) from Zea mays (corn) has been described as a major potential herbicide target.

Reactions in order:
[epoxysqualene biosynthesis]
1. 2 (2E,6E)-farnesyl diphosphate + NAD(P)H + H+ <=> squalene + 2 diphosphate + NAD(P)+ (EC 2.5.1.21; RXN-13162)
   enzyme: squalene synthase, encoded by Zm00001eb061440, Zm00001eb212630, Zm00001eb225930
2. squalene + dioxygen + a reduced [NADPH-hemoprotein reductase] => (3S)-2,3-epoxy-2,3-dihydrosqualene + H2O + an oxidized [NADPH-hemoprotein reductase] (EC 1.14.14.17; SQUALENE-MONOOXYGENASE-RXN)
   enzyme: squalene monooxygenase, encoded by Zm00001eb009510, Zm00001eb399370
3. (3S)-2,3-epoxy-2,3-dihydrosqualene => cycloartenol (EC 5.4.99.8; CYCLOARTENOL-SYNTHASE-RXN)
   enzyme: cycloartenol synthase, encoded by Zm00001eb087200, Zm00001eb208140, Zm00001eb232070, Zm00001eb336350, Zm00001eb336360, Zm00001eb414010
4. S-adenosyl-L-methionine + cycloartenol => H+ + S-adenosyl-L-homocysteine + 24-methylenecycloartanol (EC 2.1.1.41; RXN-4021)
   enzyme: sterol 24-C-methyltransferase, encoded by Zm00001eb025460, Zm00001eb091090, Zm00001eb149130, Zm00001eb212480, Zm00001eb212500, Zm00001eb303010, Zm00001eb307930, Zm00001eb334840, Zm00001eb372580
5. 24-methylenecycloartanol + NADH + dioxygen + H+ => 4α-hydroxymethyl,4β,14α-dimethyl-9β,19-cyclo-5α-ergost-24(24^1)-en-3β-ol + NAD+ + H2O (EC 1.14.13; RXN-11926)
   no enzyme is linked to this step in the database
6. 4α-hydroxymethyl,4β,14α-dimethyl-9β,19-cyclo-5α-ergost-24(24^1)-en-3β-ol + NADH + dioxygen + H+ => 4α-formyl,4β,14α-dimethyl-9β,19-cyclo-5α-ergost-24(24^1)-en-3β-ol + NAD+ + 2 H2O (EC 1.14.13; RXN-11925)
   no enzyme is linked to this step in the database
7. 4α-formyl,4β,14α-dimethyl-9β,19-cyclo-5α-ergost-24(24^1)-en-3β-ol + NADH + dioxygen => 4α-carboxy-4β,14α-dimethyl-9β,19-cyclo-5α-ergost-24(24^1)-en-3β-ol + NAD+ + H2O (EC 1.14.13; RXN-11927)
   no enzyme is linked to this step in the database
8. 4α-carboxy-4β,14α-dimethyl-9β,19-cyclo-5α-ergost-24(24^1)-en-3β-ol + NAD+ => cycloeucalenone + NADH + CO2 (EC 1.1.1.eh; RXN-11928)
   no enzyme is linked to this step in the database
9. cycloeucalenone + NADPH + H+ => cycloeucalenol + NADP+ (EC 1.1.1.270; RXN-11929)
   no enzyme is linked to this step in the database
10. cycloeucalenol => obtusifoliol (EC 5.5.1.9; CYCLOEUCALENOL-CYCLOISOMERASE-RXN)
   enzyme: cycloeucalenol cycloisomerase, encoded by Zm00001eb265520
11. obtusifoliol + 3 dioxygen + 3 reduced [NADPH-hemoprotein reductase] => 4α-methyl-5α-ergosta-8,14,24(28)-trien-3β-ol + formate + 4 H2O + 3 oxidized [NADPH-hemoprotein reductase] + H+ (EC 1.14.14.154; 1.14.13.70-RXN)
   no enzyme is linked to this step in the database
12. 4α-methyl-5α-ergosta-8,14,24(28)-trien-3β-ol + NADPH + H+ => 4α-methyl-5α-ergosta-8,24-dien-3β-ol + NADP+ (EC 1.3.1.70; RXN-4144)
   enzyme: Delta(14)-sterol reductase, encoded by Zm00001eb109520
13. 4α-methyl-5α-ergosta-8,24-dien-3β-ol => 24-methylenelophenol (EC 5.3.3.5; RXN-4161)
   no enzyme is linked to this step in the database
14. S-adenosyl-L-methionine + 24-methylenelophenol => H+ + 24-ethylidenelophenol + S-adenosyl-L-homocysteine (EC 2.1.1.143; 2.1.1.143-RXN)
   enzyme: 24-methylenesterol C-methyltransferase, encoded by Zm00001eb002850
15. 24-ethylidenelophenol + NADH + dioxygen + H+ => 4α-hydroxymethyl-stigmasta-7,24(24^1)-dien-3β-ol + NAD+ + H2O (EC 1.14.13; RXN-11935)
   no enzyme is linked to this step in the database
16. 4α-hydroxymethyl-stigmasta-7,24(24^1)-dien-3β-ol + NADH + dioxygen + H+ => 4α-formyl-stigmasta-7,24(24^1)-dien-3β-ol + NAD+ + 2 H2O (EC 1.14.13; RXN-11936)
   no enzyme is linked to this step in the database
17. 4α-formyl-stigmasta-7,24(24^1)-dien-3β-ol + NADH + dioxygen => 4α-carboxy-stigmasta-7,24(24^1)-dien-3β-ol + NAD+ + H2O (EC 1.14.13; RXN-11937)
   no enzyme is linked to this step in the database
18. 4α-carboxy-stigmasta-7,24(24^1)-dien-3β-ol + NAD+ => avenastenone + NADH + CO2 (EC 1.1.1.eh; RXN-11938)
   no enzyme is linked to this step in the database
19. avenastenone + NADPH + H+ => avenasterol + NADP+ (EC 1.1.1.270; RXN-11939)
   no enzyme is linked to this step in the database
20. avenasterol + 2 ferrocytochrome b5 + dioxygen + 2 H+ => 5-dehydroavenasterol + 2 ferricytochrome b5 + 2 H2O (EC 1.14.19.20; RXN-4209)
   enzyme: Delta(7)-sterol 5(6)-desaturase, encoded by Zm00001eb125130, Zm00001eb335380
21. 5-dehydroavenasterol + NADPH + H+ => isofucosterol + NADP+ (EC 1.3.1.21; RXN-4210)
   no enzyme is linked to this step in the database
22. isofucosterol => Δ24-25-sitosterol (RXN-4221)
   no enzyme is linked to this step in the database
23. Δ24-25-sitosterol + H+ + NADPH => sitosterol + NADP+ (RXN-4224)
   no enzyme is linked to this step in the database
24. sitosterol + a reduced [NADPH-hemoprotein reductase] + dioxygen => stigmasterol + an oxidized [NADPH-hemoprotein reductase] + 2 H2O (EC 1.14.19.41; RXN-4243)
   no enzyme is linked to this step in the database
25. 24-methylenelophenol + dioxygen + NADH + H+ => 4α-hydroxymethyl-ergosta-7,24(24^1)-dien-3β-ol + NAD+ + H2O (EC 1.14.13; RXN-11930)
   no enzyme is linked to this step in the database
   follows step 13
26. 4α-hydroxymethyl-ergosta-7,24(24^1)-dien-3β-ol + dioxygen + NADH + H+ => 4α-formyl-ergosta-7,24(24^1)-dien-3β-ol + NAD+ + 2 H2O (EC 1.14.13; RXN-11931)
   no enzyme is linked to this step in the database
27. 4α-formyl-ergosta-7,24(24^1)-dien-3β-ol + dioxygen + NADH => 4α-carboxy-ergosta-7,24(24^1)-dien-3β-ol + NAD+ + H2O (EC 1.14.13; RXN-11932)
   no enzyme is linked to this step in the database
28. 4α-carboxy-ergosta-7,24(24^1)-dien-3β-ol + NAD+ => episterone + NADH + CO2 (EC 1.1.1.eh; RXN-11933)
   no enzyme is linked to this step in the database
29. episterone + NADPH + H+ => episterol + NADP+ (EC 1.1.1; RXN-11934)
   no enzyme is linked to this step in the database
30. episterol + dioxygen + 2 ferrocytochrome b5 + 2 H+ => ergosta-5,7,24(28)-trien-3β-ol + 2 H2O + 2 ferricytochrome b5 (EC 1.14.19.20; RXN3O-218)
   no enzyme is linked to this step in the database
31. ergosta-5,7,24(28)-trien-3β-ol + NADPH + H+ => 24-methylenecholesterol + NADP+ (EC 1.3.1.21; RXN-707)
   enzyme: 7-dehydrocholesterol reductase, encoded by Zm00001eb240810
32. 24-methylenecholesterol => 24-methyldesmosterol (RXN-4222)
   no enzyme is linked to this step in the database
33. 24-methyldesmosterol + a reduced two electron carrier => 24-epi-campesterol + an oxidized electron carrier (EC 1.3; RXN-8353)
   no enzyme is linked to this step in the database
34. 24-epi-campesterol + NADPH + H+ + dioxygen => brassicasterol + NADP+ + 2 H2O (EC 1.14.19.41; RXN-8352)
   no enzyme is linked to this step in the database
35. H+ + 24-methyldesmosterol + NADPH => campesterol + NADP+ (EC 1.3; RXN-708)
   no enzyme is linked to this step in the database
   follows step 32
36. campesterol + NADP+ => H+ + crinosterol + NADPH (EC 1.3.1; RXN-4242)
   no enzyme is linked to this step in the database

Genes (26): Zm00001eb061440, Zm00001eb212630, Zm00001eb225930, Zm00001eb009510, Zm00001eb399370, Zm00001eb087200, Zm00001eb208140, Zm00001eb232070, Zm00001eb336350, Zm00001eb336360, Zm00001eb414010, Zm00001eb025460, Zm00001eb091090, Zm00001eb149130, Zm00001eb212480, Zm00001eb212500, Zm00001eb303010, Zm00001eb307930, Zm00001eb334840, Zm00001eb372580, Zm00001eb265520, Zm00001eb109520, Zm00001eb002850, Zm00001eb125130, Zm00001eb335380, Zm00001eb240810
